Pentose phosphate pathway in Physeter macrocephalus
Subsystem of 9755 (GEMsforTrophicLevels), a genome-scale metabolic model of Physeter macrocephalus. It holds 31 reactions and 31 genes.

- ribose-5-phosphate ⇌ ribulose-5-phosphate in the endoplasmic reticulum. HMR_4351 (EC 5.3.1.6), encoded by RPIA. PMID 14690456, 14988808, 15234337, 2843500.
- ribose-1-phosphate ⇌ ribose-5-phosphate in the cytosol. HMR_4354 (EC 5.4.2.2, 5.4.2.7), encoded by ENSPCTG00005001302 or ENSPCTG00005002397 or PGM2. PMID 14953458, 3023765, 5769188, 8050998.
- ATP + ribose-5-phosphate → AMP + H+ + PRPP in the cytosol. HMR_4052 (EC 2.7.6.1), encoded by LOC102986284 or PRPS1 or ENSPCTG00005013356 or PRPS2. PMID 11101685, 7572345.
- ADP + H+ + ribose-5-phosphate ⇌ ATP + ribose in the cytosol. HMR_4350 (EC 2.7.1.15), encoded by BABAM2 or RBKS. PMID 13295274, 17618002.
- H+ + NADH + ribose ⇌ NAD+ + ribitol in the cytosol. HMR_4841 (EC 1.2.1.5), encoded by ALDH3A1 or ALDH1A3 or ALDH3B1 or ENSPCTG00005014156. PMID 15234337.
- ribose-5-phosphate ⇌ ribulose-5-phosphate in the cytosol. HMR_4352 (EC 5.3.1.6), encoded by RPIA. PMID 14690456, 14988808, 15234337, 2843500.
- D-xylulose-5-phosphate ⇌ ribulose-5-phosphate in the cytosol. HMR_4477 (EC 5.1.3.1), encoded by RPE. PMID 15234337, 234468, 2843500.
- 2 ribulose-5-phosphate ⇌ 2 D-xylulose-5-phosphate in the cytosol. Ribulose 5-Phosphate 3-Epimerase (EC 5.1.3.1), encoded by RPE. PMID 4382012, 13575411.
- D-xylulose-5-phosphate + erythrose-4-phosphate ⇌ fructose-6-phosphate + GAP in the cytosol. HMR_4404 (EC 2.2.1.1), encoded by TKTL1 or TKT. PMID 234468, 2495942, 2843500, 3089282, 5141430, 7115375, 7154948, 9924800.
- GAP + sedoheptulose-7-phosphate ⇌ erythrose-4-phosphate + fructose-6-phosphate in the cytosol. HMR_4565 (EC 2.2.1.2), encoded by TALDO1. PMID 8549825.
- 2-deoxy-D-ribose-5-phosphate ⇌ acetaldehyde + GAP in the cytosol. HMR_4398 (EC 4.1.2.4), encoded by DERA. PMID 4989681, 9226884.
- D-xylulose-5-phosphate + ribose-5-phosphate ⇌ GAP + sedoheptulose-7-phosphate in the cytosol. HMR_4501 (EC 2.2.1.1), encoded by TKTL1 or TKT. PMID 13385248, 2495942.
- ADP + H+ + sedoheptulose-1,7-bisphosphate ⇌ ATP + sedoheptulose-7-phosphate in the cytosol. HMR_4567 (EC 2.7.1.11), encoded by PFKP or PFKM or PFKL. PMID 4084320, 4272358.
- H+ + sedoheptulose-1,7-bisphosphate + UDP ⇌ sedoheptulose-7-phosphate + UTP in the cytosol. HMR_4568 (EC 2.7.1.11), encoded by PFKP or PFKM or PFKL. PMID 11945275.
- ATP + sedoheptulose ⇌ ADP + H+ + sedoheptulose-7-phosphate in the cytosol. HMR_9799 (EC 2.7.1.14), encoded by SHPK.
- ATP + sedoheptulose ⇌ ADP + H+ + sedoheptulose-1-phosphate in the cytosol. HMR_9800 (EC 2.7.1.3), encoded by KHK.
- 2-deoxy-D-ribose-1-phosphate ⇌ 2-deoxy-D-ribose-5-phosphate in the cytosol. HMR_4710 (EC 5.4.2.7), encoded by ENSPCTG00005002397 or PGM2. PMID 3023765.
- ATP + deoxyribose → 2-deoxy-D-ribose-5-phosphate + ADP + H+ in the cytosol. HMR_8074 (EC 2.7.1.15), encoded by BABAM2 or RBKS.
- NAD+ + D-Arabitol ⇌ H+ + L-xylulose + NADH in the cytosol. L-Arabinitol 4-Dehydrogenase (EC 3.1.1.4), no gene assigned. PMID 16435225.
- H2O + Glycyl-Phenylalanine ⇌ glycine + phenylalanine in the cytosol. Hydrolysis of Glycylphenylalanine (EC 3.4.11.2, 3.4.13), no gene assigned.
- glucose-6-phosphate + NADP+ → glucono-1,5-lactone-6-phosphate + H+ + NADPH in the endoplasmic reticulum. HMR_4304 (EC 1.1.1.49), encoded by FAM3A or LOC102982823. PMID 15774558, 16756494, 2753047, 4169027.
- glucono-1,5-lactone-6-phosphate + H2O → 6-phospho-D-gluconate + H+ in the endoplasmic reticulum. HMR_4623 (EC 3.1.1.31), encoded by H6PD or PGLS. PMID 3858849, 3932573, 6852020, 971315.
- 6-phospho-D-gluconate + NADP+ → CO2 + NADPH + ribulose-5-phosphate in the endoplasmic reticulum. HMR_4473 (EC 1.1.1.44), encoded by PGD. PMID 12398160, 1504088, 15558954, 16756494, 2753047, 3943305, 6212636, 7194116, 7225115, 7623792.
- glucono-1,5-lactone-6-phosphate + H+ + NADH ⇌ glucose-6-phosphate + NAD+ in the endoplasmic reticulum. HMR_8653 (EC 3.1.1.31), encoded by H6PD or PGLS.
- glucono-1,5-lactone-6-phosphate + H+ + NADPH ⇌ glucose-6-phosphate + NADP+ in the cytosol. HMR_4306 (EC 1.1.1.49), encoded by FAM3A or LOC102982823. PMID 15774558, 16756494, 2753047, 4169027.
- 3 glucose-6-phosphate + 3 NADP+ → 3 glucono-1,5-lactone-6-phosphate + 3 H+ + 3 NADPH in the cytosol. Glucose 6-Phosphate Dehydrogenase, encoded by FAM3A or LOC102982823. PMID 4382012, 13575411.
- glucono-1,5-lactone-6-phosphate + H2O → 6-phospho-D-gluconate + H+ in the cytosol. HMR_4625 (EC 3.1.1.31), encoded by H6PD or PGLS. PMID 3858849, 3932573, 6852020, 971315.
- 6-phospho-D-gluconate + NADP+ → CO2 + NADPH + ribulose-5-phosphate in the cytosol. HMR_4474 (EC 1.1.1.44), encoded by PGD. PMID 12398160, 1504088, 15558954, 16756494, 2753047, 3943305, 6212636, 7194116, 7225115, 7623792.
- 6-phospho-D-gluconate + ADP + H+ ⇌ ATP + D-gluconic acid in the cytosol. HMR_4476 (EC 2.3.1.57), encoded by SAT1 or SAT2. PMID 10978316.
- 3 6-phospho-D-gluconate + 3 NADP+ → 3 CO2 + 3 NADPH + 3 ribulose-5-phosphate in the cytosol. Phosphogluconate Dehydrogenase (EC 1.1.1.44), encoded by PGD. PMID 4382012, 13575411.
- 3 glucono-1,5-lactone-6-phosphate + 3 H2O → 3 6-phospho-D-gluconate + 3 H+ in the cytosol. 6-Phosphogluconolactonase (EC 3.1.1.31), encoded by PGLS. PMID 4382012, 13575411.